Cationic antimicrobial peptide (CAMP) resistance - Barnesiella viscericola
KEGG pathway bvs01503
Organism: Barnesiella viscericola (Prokaryotes > Bacteria > Bacteroidota > Barnesiella)
Derived from the reference map by orthology, which does not show that the pathway is active here.
Only part of this genome's gene assignments is listed here.
Class: Human Diseases > Drug resistance: antimicrobial

Cationic antimicrobial peptides (CAMPs) play an important role in host defense against microbial infection and are key components of the innate immune response. These are found among all classes of life ranging from prokaryotes to humans. In addition to the natural peptides, thousands of synthetic variants have been produced. CAMPs weaken the integrity of the bacterial inner and outer membranes and subsequently kill bacterial cells. On the other hand, bacteria have developed a number of mechanisms against CAMPs. These resistance mechanisms include decreased affinity to CAMPs by substitution of anionic cell surface constituents with cationic molecules; biosynthesis and crosslinking of cell envelope components; external trapping mechanisms that bind or neutralize the CAMPs by direct secretion of proteins, or the release of CAMPs binding molecules from the host cell surface; membrane efflux pumps; and production of peptidases.

Interactions and regulation (reference wiring, genes placed by orthology):
  Key: -> activation, -| inhibition, => induced expression, =| repressed expression, --- binding, -+- dissociation, ..> indirect effect, -/- lost interaction, ... state change.
  BARVI_00645 [acrA] group (BARVI_00645 [acrA], BARVI_03190 [acrA], BARVI_12965 [acrA], BARVI_12995 [acrA]) --- BARVI_00640 [acrB] group (BARVI_00640 [acrB], BARVI_03185 [acrB], BARVI_12970 [acrB], BARVI_13000 [acrB])
  the complex of BARVI_00645 [acrA] group + BARVI_00640 [acrB] group --- BARVI_10030 [tolC] group (BARVI_10030 [tolC], BARVI_10895 [tolC], BARVI_11500 [tolC], BARVI_11615 [tolC], BARVI_12990 [tolC])
  BARVI_00975 [lpxA] -> KDO2-lipid A

Genes:
  BARVI_00975: UDP-N-acetylglucosamine acyltransferase [K00677; EC 2.3.1.129]
  BARVI_13105: N-acetylmuramoyl-L-alanine amidase [K01448; EC 3.5.1.28]
  BARVI_00645: acriflavin resistance protein [K03585]
  BARVI_03190: hemolysin D [K03585]
  BARVI_12965: hemolysin D [K03585]
  BARVI_12995: RND transporter MFP subunit [K03585]
  BARVI_00565: type I deoxyribonuclease HsdR [K04771; EC 3.4.21.107]
  BARVI_10030: hypothetical protein [K12340]
  BARVI_10895: transporter [K12340]
  BARVI_11500: transporter [K12340]
  BARVI_11615: alkaline protease [K12340]
  BARVI_12990: transporter [K12340]
  BARVI_00640: aminoglycoside transporter [K18138]
  BARVI_03185: multidrug transporter AcrB [K18138]
  BARVI_12970: multidrug transporter AcrB [K18138]
  BARVI_13000: multidrug transporter AcrB [K18138]
